Organism: Halapricum salinum. Proteins placed by automatic annotation (unreviewed entries).

Sub-pathway: (S)-malate from fumarate
Step 1 of 1: fumarate hydratase (EC 4.2.1.2). Genes: fumC (DV733_15505, A0A4D6HIM2)
  (S)-malate = fumarate + H2O [RHEA:12460]

Sub-pathway: isocitrate from oxaloacetate
Step 1 of 2: citrate synthase (unknown stereospecificity) (EC 2.3.3.16); citrate (Si)-synthase (EC 2.3.3.1). Genes: DV733_09880 (A0A4D6HEQ4)
  oxaloacetate + acetyl-CoA + H2O = citrate + CoA + H(+) [RHEA:16845]

Sub-pathway: succinate from succinyl-CoA (ligase route)
Step 1 of 1: succinate--CoA ligase (ADP-forming) (EC 6.2.1.5); succinate--CoA ligase (GDP-forming) (EC 6.2.1.4). Genes: sucC (DV733_04650, A0A4D6HBI1), sucD (DV733_04655, A0A4D6HCY1)
  succinate + ATP + CoA = succinyl-CoA + ADP + phosphate [RHEA:17661]
  GTP + succinate + CoA = succinyl-CoA + GDP + phosphate [RHEA:22120]

Pathway: tricarboxylic acid cycle (carbohydrate metabolism) in Halapricum salinum.
